One subsystem of 2126346.6 (emmamglass/ProbioticsAndWomensHealth), a genome-scale metabolic model of Peterkaempfera bronchialis: 3 reactions and 3 genes.
The model file names no subsystems; reactions are grouped by the subsystem or pathway that their identifiers have in BiGG, VMH, KEGG or MetaCyc, so a group may be only a fragment of its pathway.
Gene identifiers with a prefix, such as cbb:CLD_1231, appear to be sequence matches in KEGG and can belong to other species.

reaction | equation | compartment | EC | gene rule | PMID
(E)-cinnamoyl-CoA:(R)-phenyllactate CoA-transferase | (E)-Cinnamoyl-CoA + PLCT ⇌ (R)-Phenyllactyl-CoA + H+ + (E)-Cinnamate | cytosol | 2.8.3.17 | cbb:CLD_1231 or cbl:CLK_2708 | -
Primary-Amine Oxidase | N-Methylputrescine + O2 → 1-Methylpyrrolinium + NH3 + H2O2 | cytosol | 1.4.3.21 | stri:C7M71_026585 | -
Primary-Amine Oxidase | H2O + O2 + Cadaverine → 5-Aminopentanal + NH3 + H2O2 | cytosol | 1.4.3.21 | stri:C7M71_026585 | -

Genes: cbb:CLD_1231, cbl:CLK_2708, stri:C7M71_026585

Subsystem: Tropane, piperidine and pyridine alkaloid biosynthesis